Path2Models BMID000000141629: Cysteine and methionine metabolism
Organism: Ralstonia solanacearum PSI07
40 reactions and 58 genes.
The model assigns no subsystems; reactions are grouped by the KEGG pathway of their KEGG reaction, so a group may be only a fragment of its pathway. Arrows are two-way because the pipeline did not curate directions.

1. ATP:L-aspartate 4-phosphotransferase (MNXR861_i), EC 2.7.2.4
   ATP + L-aspartate(1-) <-> 4-phosphonato-L-aspartic acid(2-) + ADP  (intracellular)
   Genes: RPSI07_2206 or MetaCyc_GJJ9_2242_MONOMER

2. L-Aspartate-4-semialdehyde:NADP+ oxidoreductase (phosphorylating) (MNXR832_i), EC 1.2.1.11
   H(+) + 4-phosphonato-L-aspartic acid(2-) + NADPH <-> L-aspartate 4-semialdehyde + NADP(+) + phosphate  (intracellular)
   Genes: RPSI07_1442 or MetaCyc_GJJ9_1455_MONOMER

3. L-Homoserine:NAD+ oxidoreductase (MNXR3044_i), EC 1.1.1.3
   H(+) + NADH(2-) + L-aspartate 4-semialdehyde <-> L-homoserine zwitterion + NAD(+)  (intracellular)
   Genes: RPSI07_2040

4. L-homoserine:NADP+ oxidoreductase (MNXR3045_i), EC 1.1.1.3
   H(+) + L-aspartate 4-semialdehyde + NADPH <-> L-homoserine zwitterion + NADP(+)  (intracellular)
   Genes: RPSI07_2040 or MetaCyc_GJJ9_2065_MONOMER

5. Acetyl-CoA:L-homoserine O-acetyltransferase (MNXR3046_i), EC 2.3.1.31
   CoA + O-acetyl-L-homoserine zwitterion <-> acetyl-CoA(4-) + L-homoserine zwitterion  (intracellular)
   Genes: RPSI07_3352 or MetaCyc_GJJ9_3391_MONOMER

6. acetyl-CoA:L-serine O-acetyltransferase (MNXR4808_i), EC 2.3.1.30
   CoA + O-acetyl-L-serine zwitterion <-> acetyl-CoA(4-) + L-serine  (intracellular)
   Genes: RPSI07_2215 or MetaCyc_GJJ9_2251_MONOMER

7. L-Serine hydro-lyase (MNXR4815_i), EC 4.3.1.17
   2-aminoacrylic acid + H2O <-> L-serine  (intracellular)
   Genes: RPSI07_0149

8. L-serine hydro-lyase (adding homocysteine; L-cystathionine-forming) (MNXR1363_i), EC 4.2.1.22
   H2O + L-cystathionine dizwitterion <-> homocysteine zwitterion + L-serine  (intracellular)
   Genes: MetaCyc_GJJ9_689_MONOMER

9. 5-Methyltetrahydrofolate:L-homocysteine S-methyltransferase (MNXR3495_i), EC 2.1.1.13, 2.1.1.14
   L-methionine zwitterion + (6S)-5,6,7,8-tetrahydrofolate <-> homocysteine zwitterion + 5-methyltetrahydrofolate(2-)  (intracellular)
   Genes: RPSI07_3118 or RPSI07_3119 or RPSI07_mp0577 or MetaCyc_GJJ9_3157_MONOMER or MetaCyc_GJJ9_3158_MONOMER

10. L-cystathionine L-homocysteine-lyase (deaminating; pyruvate-forming) (MNXR1361_i), EC 4.4.1.8
   H2O + L-cystathionine dizwitterion <-> homocysteine zwitterion + NH4(+) + pyruvate  (intracellular)
   Genes: RPSI07_1732 or RPSI07_mp0497 or MetaCyc_GJJ9_1750_MONOMER or MetaCyc_GJJ9_3904_MONOMER or MetaCyc_GJJ9_4112_MONOMER

11. 5-Methyltetrahydropteroyltri-L-glutamate:L-homocysteine S-methyltransferase (MNXR7613_i), EC 2.1.1.14
   homocysteine zwitterion + 5-methyltetrahydropteroyltri-L-glutamate(4-) <-> tetrahydropteroyltri-L-glutamate(4-) + L-methionine zwitterion  (intracellular)
   Genes: RPSI07_mp0577 or RPSI07_3118 or RPSI07_3119 or MetaCyc_GJJ9_3984_MONOMER

12. R07396 (MNXR32571_i), EC 2.6.1.2, 2.6.1.42, 2.6.1.5, 2.6.1.57, 2.6.1.6, 2.6.1.73
   4-methylthio-2-oxobutanoate + L-glutamate <-> 2-oxoglutarate + L-methionine zwitterion  (intracellular)
   Genes: RPSI07_2385

13. L-cysteate:2-oxoglutarate aminotransferase (MNXR31786_i), EC 2.6.1.1
   2-oxoglutarate + L-cysteate(1-) <-> 3-sulfonatopyruvate(2-) + L-glutamate  (intracellular)
   Genes: RPSI07_mp0635 or RPSI07_mp1261 or MetaCyc_GJJ9_4125_MONOMER or MetaCyc_GJJ9_1994_MONOMER or MetaCyc_GJJ9_2426_MONOMER or MetaCyc_GJJ9_2674_MONOMER or MetaCyc_GJJ9_4041_MONOMER or MetaCyc_GJJ9_4654_MONOMER

14. (R)-2-hydroxyacid:NAD+ oxidoreductase (MNXR4857_i), EC 1.1.1.-, 1.1.1.272, 1.1.1.337
   H(+) + NADH(2-) + 3-sulfonatopyruvate(2-) <-> (R)-3-sulfolactate + NAD(+)  (intracellular)

15. 3-sulfino-L-alanine:2-oxoglutarate aminotransferase (MNXR54915_i), EC 2.6.1.-, 2.6.1.1
   2-oxoglutarate + 3-sulfino-L-alanine <-> 3-sulfinyl-pyruvate + L-glutamate  (intracellular)
   Genes: RPSI07_mp0635 or RPSI07_mp1261

16. L-Cysteine:2-oxoglutarate aminotransferase (MNXR30967_i), EC 2.6.1.1, 2.6.1.3
   2-oxoglutarate + L-cysteine zwitterion <-> 3-mercaptopyruvate + L-glutamate  (intracellular)
   Genes: RPSI07_mp0635 or RPSI07_mp1261

17. 3-Mercaptopyruvate:cyanide sulfurtransferase (MNXR5885_i), EC 2.8.1.2
   pyruvate + trioxidosulfanidosulfate(1-) <-> 3-mercaptopyruvate + HSO(3)(-)  (intracellular)
   Genes: RPSI07_1196

18. L-cysteine:2-oxoglutarate aminotransferase (MNXR1357_i), EC 2.6.1.1
   2-oxoglutarate + L-cysteine zwitterion <-> 3-mercaptopyruvate + glutamate(1-)  (intracellular)
   Genes: RPSI07_mp0635 or RPSI07_mp1261

19. O-acetyl-L-homoserine acetate-lyase (L-homocysteine forming) (MNXR14935_i), EC 2.5.1.49
   H(+) + thioredoxin + trioxidosulfanidosulfate(1-) + O-acetyl-L-homoserine zwitterion <-> homocysteine zwitterion + thioredoxin disulfide + acetate + HSO(3)(-)  (intracellular)
   Genes: RPSI07_1651 or RPSI07_mp1688

20. O3-acetyl-L-serine:hydrogen-sulfide 2-amino-2-carboxyethyltransferase (MNXR30965_i), EC 2.5.1.47, 2.5.1.49, 2.5.1.65, 4.2.99.8
   acetate + L-cysteine zwitterion <-> O-acetyl-L-serine zwitterion + hydrogen sulfide  (intracellular)
   Genes: RPSI07_2467 or RPSI07_mp0255 or RPSI07_mp0378 or MetaCyc_GJJ9_2510_MONOMER or MetaCyc_GJJ9_3669_MONOMER or MetaCyc_GJJ9_3788_MONOMER

21. O3-Acetyl-L-serine acetate-lyase (adding hydrogen sulfide) (MNXR1354_i), EC 2.5.1.47, 2.5.1.48
   H(+) + S-sulfo-L-cysteine + acetate <-> trioxidosulfanidosulfate(1-) + O-acetyl-L-serine zwitterion  (intracellular)
   Genes: RPSI07_2467 or MetaCyc_GJJ9_2510_MONOMER or MetaCyc_GJJ9_3669_MONOMER or MetaCyc_GJJ9_3788_MONOMER

22. L-Cysteine hydrogen-sulfide-lyase (deaminating; pyruvate-forming) (MNXR32753_i), EC 4.1.99.1, 4.4.1.1, 4.4.1.8
   H2O + L-cysteine zwitterion <-> H(+) + NH4(+) + pyruvate + hydrogen sulfide  (intracellular)
   Genes: RPSI07_1732 or RPSI07_mp0497

23. O-acetyl-L-homoserine:hydrogen sulfide S-(3-amino-3-carboxypropyl)transferase (MNXR30666_i), EC 2.5.1.49, 4.2.99.10, 4.2.99.8
   O-acetyl-L-homoserine zwitterion + hydrogen sulfide <-> homocysteine zwitterion + acetate  (intracellular)
   Genes: RPSI07_1651 or RPSI07_mp1688 or MetaCyc_GJJ9_5072_MONOMER or MetaCyc_GJJ9_1666_MONOMER

24. S-Adenosyl-L-homocysteine hydrolase (MNXR578_i), EC 3.3.1.1
   S-adenosyl-L-homocysteine + H2O <-> homocysteine zwitterion + adenosine  (intracellular)
   Genes: RPSI07_3283 or MetaCyc_GJJ9_3321_MONOMER

25. S-Adenosyl-L-methionine:L-homocysteine S-methyltransferase (MNXR2929_i), EC 2.1.1.-, 2.1.1.10
   H(+) + S-adenosyl-L-homocysteine + L-methionine zwitterion <-> homocysteine zwitterion + S-adenosyl-L-methionine  (intracellular)
   Genes: RPSI07_3118 or RPSI07_3119 or RPSI07_mp0577

26. S-adenosyl-L-methionine carboxy-lyase [(5-deoxy-5-adenosyl)(3-aminopropyl)methylsulfonium-forming] (MNXR484_i), EC 4.1.1.50
   H(+) + S-adenosyl-L-methionine <-> CO(2) + S-adenosylmethioninaminium  (intracellular)
   Genes: RPSI07_mp1328 or MetaCyc_GJJ9_4720_MONOMER

27. S-adenosylmethioninamine:putrescine 3-aminopropyltransferase (MNXR4892_i), EC 2.5.1.16
   H(+) + spermidine(3+) + 5'-S-methyl-5'-thioadenosine <-> putrescine + S-adenosylmethioninaminium  (intracellular)
   Genes: RPSI07_mp1342 or MetaCyc_GJJ9_2440_MONOMER or MetaCyc_GJJ9_4174_MONOMER or MetaCyc_GJJ9_4734_MONOMER

28. S-adenosylmethioninamine:spermidine 3-aminopropyltransferase (MNXR4895_i), EC 2.5.1.16, 2.5.1.22
   H(+) + 5'-S-methyl-5'-thioadenosine + spermine(4+) <-> spermidine(3+) + S-adenosylmethioninaminium  (intracellular)
   Genes: RPSI07_mp1342

29. ATP:L-methionine S-adenosyltransferase (MNXR3487_i), EC 2.5.1.6
   H2O + ATP + L-methionine zwitterion <-> diphosphate(3-) + S-adenosyl-L-methionine + phosphate  (intracellular)
   Genes: RPSI07_3247 or MetaCyc_GJJ9_3284_MONOMER

30. S-Adenosyl-L-methionine:DNA (cytosine-5-)-methyltransferase (MNXR59724_i), EC 2.1.1.37
   H(+) + a DNA 5-methylcytosine + S-adenosyl-L-homocysteine <-> DNA-Cytosines + S-adenosyl-L-methionine  (intracellular)
   Genes: RPSI07_0012 or MetaCyc_GJJ9_11_MONOMER

31. Trimethylaminoacetate:L-homosysteine S-methyltransferase (MNXR949_i), EC 2.1.1.5
   homocysteine zwitterion + betaine <-> N,N-dimethylglycine zwitterion + L-methionine zwitterion  (intracellular)
   Genes: RPSI07_3118 or RPSI07_3119 or RPSI07_mp0577

32. L-Methionine:oxygen oxidoreductase (deaminating) (MNXR10201_i), EC 1.4.3.2
   H2O + dioxygen + L-methionine zwitterion <-> NH4(+) + hydrogen peroxide + 4-methylthio-2-oxobutanoate  (intracellular)
   Genes: RPSI07_2385

33. L-Cystine L-Cysteine-lyase (deaminating) (MNXR1351_i), EC 4.4.1.1, 4.4.1.8
   H2O + L-cystine zwitterion <-> NH4(+) + pyruvate + 3-disulfanyl-L-alanine zwitterion  (intracellular)
   Genes: RPSI07_1732 or RPSI07_mp0497

34. L-cystathionine cysteine-lyase (deaminating; 2-oxobutanoate-forming) (MNXR1358_i), EC 4.4.1.1
   H2O + L-cystathionine dizwitterion <-> NH4(+) + 2-oxobutanoate + L-cysteine zwitterion  (intracellular)
   Genes: MetaCyc_GJJ9_2510_MONOMER

35. O-Succinyl-L-homoserine succinate-lyase (adding cysteine) (MNXR4843_i), EC 2.5.1.48, 4.2.99.9
   H(+) + succinate(2-) + L-cystathionine dizwitterion <-> L-cysteine zwitterion + O-succinyl-L-homoserinate(1-)  (intracellular)
   Genes: MetaCyc_GJJ9_3904_MONOMER

36. N-Formyl-L-methionine amidohydrolase (MNXR7341_i), EC 3.5.1.31
   H2O + N-formyl-L-methioninate <-> formate + L-methionine zwitterion  (intracellular)
   Genes: MetaCyc_GJJ9_3345_MONOMER

37. S-(5-deoxy-D-ribos-5-yl)-L-homocysteine homocysteine-lyase [(4S)-4,5-dihydroxypentan-2,3-dione-forming] (MNXR4623_i), EC 4.4.1.21
   homocysteine zwitterion + (S)-4,5-dihydroxypentane-2,3-dione <-> S-(5-deoxy-D-ribos-5-yl)-L-homocysteine zwitterion  (intracellular)

38. S-Adenosyl-L-homocysteine homocysteinylribohydrolase (MNXR579_i), EC 3.2.2.9
   adenine + S-(5-deoxy-D-ribos-5-yl)-L-homocysteine zwitterion <-> S-adenosyl-L-homocysteine + H2O  (intracellular)
   Genes: RPSI07_0064 or MetaCyc_GJJ9_63_MONOMER

39. Methylthioadenosine methylthioribohydrolase (MNXR55735_i), EC 3.2.2.16, 3.2.2.9
   adenine + 5-S-methyl-5-thio-alpha-D-ribofuranose <-> 5'-S-methyl-5'-thioadenosine + H2O  (intracellular)
   Genes: RPSI07_0064

40. 5-Methylthio-5-deoxy-D-ribose-1-phosphate ketol-isomerase (MNXR3650_i), EC 5.3.1.23
   S-methyl-5-thio-alpha-D-ribose 1-phosphate(2-) <-> S-methyl-5-thio-D-ribulose 1-phosphate(2-)  (intracellular)